Minicystis-rosea (paromita98/RECONSTRUCTION-OF-GENOME-SCALE-METABOLIC-MODEL): 10-trans-heptadecenoyl-CoA degradation (reductase-dependent, yeast)
Organism: Minicystis rosea
29 reactions and 5 genes.

reaction | equation | compartment | EC | gene rule | PMID
Succinyl-CoA:acetyl-CoA C-acyltransferase | CoA + 3-Oxoadipyl-CoA → Acetyl-CoA + Succinyl-CoA | cytosol | 2.3.1.16 | NZ_CP016211_1_11582027_11580759 or NZ_CP016211_1_11746263_11747450 | -
acetyl-CoA:propanoyl-CoA 2-C-acetyltransferase | Acetyl-CoA + Propionyl-CoA ⇌ CoA + 2-Methylacetoacetyl-CoA | cytosol | 2.3.1.16 | NZ_CP016211_1_11582027_11580759 or NZ_CP016211_1_11746263_11747450 | -
butanoyl-CoA:acetyl-CoA C-butanoyltransferase | Acetyl-CoA + Butyryl-CoA ⇌ CoA + 3-Oxohexanoyl-CoA | cytosol | 2.3.1.16, 2.3.1.9 | NZ_CP016211_1_11582027_11580759 or NZ_CP016211_1_11746263_11747450 | -
Octanoyl-CoA:acetyl-CoA C-acyltransferase | Acetyl-CoA + Octanoyl-CoA ⇌ CoA + 3-Oxodecanoyl-CoA | cytosol | 2.3.1.16 | NZ_CP016211_1_11582027_11580759 or NZ_CP016211_1_11746263_11747450 | -
myristoyl-CoA:acetylCoA C-myristoyltransferase | Acetyl-CoA + Myristoyl-CoA ⇌ CoA + 3-Oxopalmitoyl-CoA | cytosol | 2.3.1.16 | NZ_CP016211_1_11582027_11580759 or NZ_CP016211_1_11746263_11747450 | -
Decanoyl-CoA:acetyl-CoA C-acyltransferase | Acetyl-CoA + Decanoyl-CoA ⇌ CoA + 3-Oxododecanoyl-CoA | cytosol | 2.3.1.16 | NZ_CP016211_1_11582027_11580759 or NZ_CP016211_1_11746263_11747450 | -
Hexanoyl-CoA:acetyl-CoA C-acyltransferase | Acetyl-CoA + Hexanoyl-CoA ⇌ CoA + 3-Oxooctanoyl-CoA | cytosol | 2.3.1.16 | NZ_CP016211_1_11582027_11580759 or NZ_CP016211_1_11746263_11747450 | -
rxn03796 | CoA + Benzoyl acetyl-CoA ⇌ H+ + Acetyl-CoA + Benzoyl-CoA | cytosol | 2.3.1.16 | NZ_CP016211_1_11582027_11580759 or NZ_CP016211_1_11746263_11747450 | -
Acyl-CoA:acetyl-CoA C-acyltransferase | Acetyl-CoA + Acyl-CoA ⇌ CoA + 3-Oxoacyl-CoA | cytosol | 2.3.1.16 | NZ_CP016211_1_11582027_11580759 or NZ_CP016211_1_11746263_11747450 | -
Lauroyl-CoA:acetyl-CoA C-acyltransferase | Acetyl-CoA + Lauroyl-CoA ⇌ CoA + 3-Oxotetradecanoyl-CoA | cytosol | 2.3.1.16 | NZ_CP016211_1_11582027_11580759 or NZ_CP016211_1_11746263_11747450 | -
rxn07681 | Acetyl-CoA + OPC6-CoA ⇌ CoA + 3-Oxo-OPC8-CoA | cytosol | 2.3.1.16 | NZ_CP016211_1_11582027_11580759 or NZ_CP016211_1_11746263_11747450 | -
rxn07685 | Acetyl-CoA + OPC4-CoA ⇌ CoA + 3-Oxo-OPC6-CoA | cytosol | 2.3.1.16 | NZ_CP016211_1_11582027_11580759 or NZ_CP016211_1_11746263_11747450 | -
rxn07689 | Acetyl-CoA + (+)-7-Isojasmonic acid CoA ⇌ CoA + 3-Oxo-OPC4-CoA | cytosol | 2.3.1.16 | NZ_CP016211_1_11582027_11580759 or NZ_CP016211_1_11746263_11747450 | -
rxn07727 | Acetyl-CoA + (4Z,7Z,10Z,13Z,16Z,19Z)-Docosahexaenoyl-CoA ⇌ CoA + (6Z,9Z,12Z,15Z,18Z,21Z)-3-Oxotetracosahexa-6,9,12,15,18,21-enoyl-CoA | cytosol | 2.3.1.16 | NZ_CP016211_1_11582027_11580759 or NZ_CP016211_1_11746263_11747450 | -
rxn07743 | Acetyl-CoA + (4Z,7Z,10Z,13Z,16Z)-Docosapentaenoyl-CoA ⇌ CoA + (6Z,9Z,12Z,15Z,18Z)-3-Oxotetracosapenta-6,9,12,15,18-enoyl-CoA | cytosol | 2.3.1.16 | NZ_CP016211_1_11582027_11580759 or NZ_CP016211_1_11746263_11747450 | -
7-methyl-3-oxo-6-octenoyl-CoA:acetyl-CoA C-acyltransferase | CoA + 7-Methyl-3-oxo-6-octenoyl-CoA ⇌ Acetyl-CoA + 5-Methylhex-4-enoyl-CoA | cytosol | 2.3.1.16 | NZ_CP016211_1_11582027_11580759 or NZ_CP016211_1_11746263_11747450 | -
3-methylcrotonyl-CoA:acetyl-CoA C-acyltransferase | CoA + 5-Methyl-3-oxo-4-hexenoyl-CoA ⇌ H+ + Acetyl-CoA + Dimethylacryloyl-CoA | cytosol | 2.3.1.16 | NZ_CP016211_1_11582027_11580759 or NZ_CP016211_1_11746263_11747450 | -
3-cis-Dodecenoyl-CoA delta3-cis-delta2-trans-isomerase | (3Z)-Dodecenoyl-CoA ⇌ H+ + (2E)-Dodecenoyl-CoA | cytosol | 5.3.3.8 | NZ_CP016211_1_11580717_11578552 or NZ_CP016211_1_3588339_3586228 | -
cis,cis-3,6-Dodecadienoyl-CoA delta3-cis-delta2-trans-isomerase | cis,cis-3,6-Dodecadienoyl-CoA ⇌ trans,cis-Lauro-2,6-dienoyl-CoA | cytosol | 5.3.3.8 | NZ_CP016211_1_11580717_11578552 or NZ_CP016211_1_3588339_3586228 | -
acetyl-CoA C-acyltransferase, putative / 3-ketoacyl-CoA thiolase, putative | CoA + 3alpha,7alpha-Dihydroxy-5beta-24-oxocholestanoyl-CoA → Propionyl-CoA + Chenodeoxyglycocholoyl-CoA | cytosol | 2.3.1.16 | NZ_CP016211_1_11582027_11580759 or NZ_CP016211_1_11746263_11747450 | -
hexadecenoyl-coa cis-trans isomerization | Hexadecenoyl-CoA → H+ + (2E)-Hexadecenoyl-CoA | cytosol | 5.3.3.8 | NZ_CP016211_1_11580717_11578552 or NZ_CP016211_1_3588339_3586228 | -
3-ketoacyl-CoA thiolase | CoA + 3-Oxostearoyl-CoA → H+ + Acetyl-CoA + Palmitoyl-CoA | cytosol | 2.3.1.16 | NZ_CP016211_1_11582027_11580759 or NZ_CP016211_1_11746263_11747450 | -
acyl-CoA oxidase (hexadecanoyl-CoA), peroxisomal | O2 + Palmitoyl-CoA → H2O2 + (2E)-Hexadecenoyl-CoA | cytosol | 1.3.3.6 | NZ_CP016211_1_8252097_8253245 | -
Octadecenoyl-coa cis-trans isomerization | Octadecenoyl-CoA → (2E)-Octadecenoyl-CoA | cytosol | 5.3.3.8 | NZ_CP016211_1_11580717_11578552 or NZ_CP016211_1_3588339_3586228 | -
tetradecenoyl-coa cis-trans isomerization | Tetradecenoyl-CoA → H+ + (2E)-Tetradecenoyl-CoA | cytosol | 5.3.3.8 | NZ_CP016211_1_11580717_11578552 or NZ_CP016211_1_3588339_3586228 | -
acyl-CoA oxidase (octadecanoyl-CoA), peroxisomal | H+ + O2 + strcoa → H2O2 + (2E)-Octadecenoyl-CoA | cytosol | 1.3.3.6 | NZ_CP016211_1_8252097_8253245 | -
acyl-CoA oxidase | O2 + Myristoyl-CoA → H2O2 + (2E)-Tetradecenoyl-CoA | cytosol | 1.3.3.6 | NZ_CP016211_1_8252097_8253245 | -
acyl-CoA oxidase (dodecanoyl-CoA), peroxisomal | O2 + Lauroyl-CoA → H2O2 + (2E)-Dodecenoyl-CoA | cytosol | 1.3.3.6 | NZ_CP016211_1_8252097_8253245 | -
acyl-CoA oxidase (decanoyl-CoA), peroxisomal | O2 + Decanoyl-CoA → H2O2 + (2E)-Decenoyl-CoA | cytosol | 1.3.3.6 | NZ_CP016211_1_8252097_8253245 | -